MapMan bin: Protein biosynthesis > ribosome biogenesis > large ribosomal subunit (LSU) > LSU proteome > component RPL7a
Species: Eragrostis curvula
Database: MapMan bin assignment (PLAZA 5.0)
Identifier: 17.1.2.1.6
Parent bin: Protein biosynthesis > ribosome biogenesis > large ribosomal subunit (LSU) > LSU proteome

Genes assigned to this bin (3):
- EJB05_50529
- EJB05_48053
- EJB05_42216
